MapMan bin: Protein modification > phosphorylation > protein serine/threonine phosphatase superfamily > PPP Fe-Zn-dependent phosphatase families > PP2A-class  phosphatase complexes > scaffold component A
Species: Marchantia polymorpha
Database: MapMan bin assignment (PLAZA 5.0)
Identifier: 18.4.25.1.2.1
Parent bin: Protein modification > phosphorylation > protein serine/threonine phosphatase superfamily > PPP Fe-Zn-dependent phosphatase families > PP2A-class  phosphatase complexes

Genes assigned to this bin (1):
- Mapoly0107s0027
